L-histidine biosynthesis in Aeromicrobium terrae

Class: Amino-acid biosynthesis. Proteins placed by automatic annotation (unreviewed entries).

Sub-pathway: L-histidine from 5-phospho-alpha-D-ribose 1-diphosphate
Step 1 of 9: ATP phosphoribosyltransferase (EC 2.4.2.17). Genes: hisG (FHP06_01835, A0A5C8NRD9)
  1-(5-phospho-beta-D-ribosyl)-ATP + diphosphate = 5-phospho-alpha-D-ribose 1-diphosphate + ATP [RHEA:18473]
Step 2 of 9: phosphoribosyl-ATP diphosphatase (EC 3.6.1.31). Genes: hisE (FHP06_01830, A0A5C8NNY4)
  1-(5-phospho-beta-D-ribosyl)-ATP + H2O = 1-(5-phospho-beta-D-ribosyl)-5'-AMP + diphosphate + H(+) [RHEA:22828]
Step 3 of 9: phosphoribosyl-AMP cyclohydrolase (EC 3.5.4.19); phosphoribosyl-ATP diphosphatase (EC 3.6.1.31). Genes: hisI (FHP06_01055, A0A5C8NQB7)
  1-(5-phospho-beta-D-ribosyl)-5'-AMP + H2O = 1-(5-phospho-beta-D-ribosyl)-5-[(5-phospho-beta-D-ribosylamino)methylideneamino]imidazole-4-carboxamide [RHEA:20049]
  1-(5-phospho-beta-D-ribosyl)-ATP + H2O = 1-(5-phospho-beta-D-ribosyl)-5'-AMP + diphosphate + H(+) [RHEA:22828]
Step 4 of 9: 1-(5-phosphoribosyl)-5-[(5-phosphoribosylamino)methylideneamino]imidazole-4-carboxamide isomerase (EC 5.3.1.16). Genes: priA (FHP06_01035, A0A5C8NPT8)
  1-(5-phospho-beta-D-ribosyl)-5-[(5-phospho-beta-D-ribosylamino)methylideneamino]imidazole-4-carboxamide = 5-[(5-phospho-1-deoxy-D-ribulos-1-ylimino)methylamino]-1-(5-phospho-beta-D-ribosyl)imidazole-4-carboxamide [RHEA:15469]
Step 5 of 9: imidazole glycerol-phosphate synthase (EC 4.3.2.10). Genes: hisF (FHP06_01040, A0A5C8NNJ7)
  5-[(5-phospho-1-deoxy-D-ribulos-1-ylimino)methylamino]-1-(5-phospho-beta-D-ribosyl)imidazole-4-carboxamide + L-glutamine = D-erythro-1-(imidazol-4-yl)glycerol 3-phosphate + 5-amino-1-(5-phospho-beta-D-ribosyl)imidazole-4-carboxamide + L-glutamate + H(+) [RHEA:24793]
Step 5 of 9: imidazole glycerol-phosphate synthase (EC 4.3.2.10); glutaminase (EC 3.5.1.2). Genes: hisH (FHP06_01025, A0A5C8NMA5)
  5-[(5-phospho-1-deoxy-D-ribulos-1-ylimino)methylamino]-1-(5-phospho-beta-D-ribosyl)imidazole-4-carboxamide + L-glutamine = D-erythro-1-(imidazol-4-yl)glycerol 3-phosphate + 5-amino-1-(5-phospho-beta-D-ribosyl)imidazole-4-carboxamide + L-glutamate + H(+) [RHEA:24793]
  L-glutamine + H2O = L-glutamate + NH4(+) [RHEA:15889]
Step 6 of 9: imidazoleglycerol-phosphate dehydratase (EC 4.2.1.19). Genes: hisB (FHP06_01020, A0A5C8NNS0)
  D-erythro-1-(imidazol-4-yl)glycerol 3-phosphate = 3-(imidazol-4-yl)-2-oxopropyl phosphate + H2O [RHEA:11040]
Step 7 of 9: histidinol-phosphate transaminase (EC 2.6.1.9). Genes: hisC (FHP06_01015, A0A5C8NP24)
  L-histidinol phosphate + 2-oxoglutarate = 3-(imidazol-4-yl)-2-oxopropyl phosphate + L-glutamate [RHEA:23744]
Step 9 of 9: histidinol dehydrogenase (EC 1.1.1.23). Genes: hisD (FHP06_01010, A0A5C8NQA8)
  L-histidinol + 2 NAD(+) + H2O = L-histidine + 2 NADH + 3 H(+) [RHEA:20641]
